MapMan bin: Chromatin organisation > post-translational histone modification > PRC1 bifunctional histone ubiquitination and methylation reader complex > associated factors > methylation reader (Alfin)
Species: Sequoiadendron giganteum
Database: MapMan bin assignment (PLAZA 5.0)
Identifier: 12.3.6.2.2
Parent bin: Chromatin organisation > post-translational histone modification > PRC1 bifunctional histone ubiquitination and methylation reader complex > associated factors

Genes assigned to this bin (5):
SEGI_11635, SEGI_10079, SEGI_40222, SEGI_28736, SEGI_04848
